Organism: Vanilla planifolia
Source: MapMan bin assignment (PLAZA 5.0)

Genes assigned to this bin (2):
- HPP92_012837
- HPP92_017601

MapMan bin: External stimuli response > virus > tobamovirus multiplication > replication host factor (TOM1)
Identifier: 26.11.2.1
Parent bin: External stimuli response > virus > tobamovirus multiplication
